Propanoate degradation in Halomonas binhaiensis

Class: Organic acid metabolism. Proteins placed by automatic annotation (unreviewed entries).

Member: aconitate hydratase (EC 4.2.1.3); 2-methylisocitrate dehydratase (EC 4.2.1.99). Genes: acnB (E4T21_10775, A0A5C1NJX2)
  citrate = D-threo-isocitrate [RHEA:10336]
  (2S,3R)-3-hydroxybutane-1,2,3-tricarboxylate = 2-methyl-cis-aconitate + H2O [RHEA:17941]
Member: methylisocitrate lyase (EC 4.1.3.30). Genes: prpB (E4T21_05380, A0A5C1NED5)
  (2S,3R)-3-hydroxybutane-1,2,3-tricarboxylate = pyruvate + succinate [RHEA:16809]
Member: 2-methylcitrate dehydratase (EC 4.2.1.79). Genes: E4T21_05400 (A0A5C1NFR0)
  (2S,3S)-2-methylcitrate = 2-methyl-cis-aconitate + H2O [RHEA:17725]
